EMBL GEMs Williamwhitmania taraxaci A7P 90m: Threonine and Lysine Metabolism
Organism: Williamwhitmania taraxaci A7P 90m
11 reactions and 13 genes.
The model file names no subsystems; reactions are grouped by the subsystem or pathway that their identifiers have in BiGG, VMH, KEGG or MetaCyc, so a group may be only a fragment of its pathway.

1. Aspartate kinase, EC 2.7.2.4
   L-Aspartate + ATP ⇌ 4-Phospho-L-aspartate + ADP  (cytosol)
   Genes: WP_092437951.1 or WP_092438094.1

2. Aspartate-semialdehyde dehydrogenase, EC 1.2.1.11
   L-Aspartate 4-semialdehyde + NADP+ + Phosphate ⇌ 4-Phospho-L-aspartate + H+ + NADPH  (cytosol)
   Genes: WP_092440422.1

3. L-allo-threonine dehydrogenase, EC 1.1.1.381
   L-Allo-threonine + NADP+ ⇌ L-2-Amino-3-oxobutanoate + H+ + NADPH  (cytosol)
   Genes: WP_092434131.1

4. Homoserine dehydrogenase (NADPH), EC 1.1.1.3
   L-Homoserine + NADP+ ⇌ L-Aspartate 4-semialdehyde + H+ + NADPH  (cytosol)
   Genes: WP_092438094.1 or WP_092439908.1

5. Dihydrodipicolinate synthase
   L-Aspartate 4-semialdehyde + Pyruvate → 2,3-Dihydrodipicolinate + H+ + 2 H2O  (cytosol)
   Genes: WP_092437191.1

6. Dihydrodipicolinate reductase (NADPH), EC 1.3.1.26
   2,3-Dihydrodipicolinate + H+ + NADPH → NADP+ + 2,3,4,5-Tetrahydrodipicolinate  (cytosol)
   Genes: WP_092439436.1

7. Tetrahydrodipicolinate succinylase, EC 2.3.1.117
   H2O + Succinyl-CoA + 2,3,4,5-Tetrahydrodipicolinate → CoA + N-Succinyl-2-L-amino-6-oxoheptanedioate  (cytosol)
   Genes: WP_092437906.1

8. Succinyldiaminopimelate transaminase, EC 2.6.1.17
   2-Oxoglutarate + N-Succinyl-LL-2,6-diaminoheptanedioate ⇌ L-Glutamate + N-Succinyl-2-L-amino-6-oxoheptanedioate  (cytosol)
   Genes: WP_092434040.1 or WP_092440993.1

9. Succinyl-diaminopimelate desuccinylase, EC 3.5.1.18
   H2O + N-Succinyl-LL-2,6-diaminoheptanedioate → LL-2,6-Diaminoheptanedioate + Succinate  (cytosol)

10. Diaminopimelate epimerase, EC 5.1.1.7
   LL-2,6-Diaminoheptanedioate ⇌ Meso-2,6-Diaminoheptanedioate  (cytosol)
   Genes: WP_092437632.1

11. Diaminopimelate decarboxylase, EC 4.1.1.20
   Meso-2,6-Diaminoheptanedioate + H+ → CO2 + L-Lysine  (cytosol)
   Genes: WP_092437953.1 or WP_092440298.1

Genes: WP_092440422.1, WP_092437951.1, WP_092438094.1, WP_092434131.1, WP_092437953.1, WP_092440298.1, WP_092437632.1, WP_092439436.1, WP_092437191.1, WP_092439908.1, WP_092434040.1, WP_092440993.1, WP_092437906.1